Glycerophospholipid metabolism - Triticum urartu (red wild einkorn wheat)
KEGG pathway tua00564
Organism: Triticum urartu (red wild einkorn wheat) (Eukaryotes > Plants > Monocots > Grass family)
The steps and any description are KEGG's general ones. This genome's genes are matched to them by orthology.
Class: Metabolism > Lipid metabolism

Phosphatidylethanolamine (PE) biosynthesis, ethanolamine => PE (module M00092, complete in this genome):
(1) Ethanolamine => Ethanolamine phosphate. ATP + Ethanolamine <=> ADP + Ethanolamine phosphate (R01468, EC 2.7.1.82). Catalysed by choline/ethanolamine kinase: 125542987, 125544334, 125544617.
(2) Ethanolamine phosphate => CDP-ethanolamine. CTP + Ethanolamine phosphate <=> Diphosphate + CDP-ethanolamine (R02038, EC 2.7.7.14). Catalysed by ethanolamine-phosphate cytidylyltransferase: 125508721, 125530347, 125551122.
(3) CDP-ethanolamine => Phosphatidylethanolamine. CDP-ethanolamine + 1,2-Diacyl-sn-glycerol <=> CMP + Phosphatidylethanolamine (R02057, EC 2.7.8.1). Catalysed by ethanolaminephosphotransferase: 125512870, 125525457.

Phosphatidylcholine (PC) biosynthesis, choline => PC (module M00090, partly present):
(1) Choline => Choline phosphate. ATP + Choline <=> ADP + Choline phosphate (R01021, EC 2.7.1.32). Catalysed by choline/ethanolamine kinase: 125542987, 125544334, 125544617.
(2) Choline phosphate => CDP-choline. CTP + Choline phosphate <=> Diphosphate + CDP-choline (R01890, EC 2.7.7.15). Catalysed by choline-phosphate cytidylyltransferase: 125511916, 125517297.
(3) CDP-choline => Phosphatidylcholine. Reaction R01321. No gene is listed for this step.

Phosphatidylethanolamine (PE) biosynthesis, PA => PS => PE (module M00093, partly present):
(1) Phosphatidate => CDP-diacylglycerol. CTP + Phosphatidate <=> Diphosphate + CDP-diacylglycerol (R01799, EC 2.7.7.41). Catalysed by phosphatidate cytidylyltransferase: CDS4 (125512412), 125515195, 125542636, 125544793, 125544798.
(2) CDP-diacylglycerol => Phosphatidylserine. Reaction R01800. No gene is listed for this step.
(3) Phosphatidylserine => Phosphatidylethanolamine. Phosphatidylserine <=> Phosphatidylethanolamine + CO2 (R02055, EC 4.1.1.65). Catalysed by phosphatidylserine decarboxylase: 125529934.

Further reactions:
  Phosphatidyl-N-methylethanolamine => Phosphatidyl-N-dimethylethanolamine. S-Adenosyl-L-methionine + Phosphatidyl-N-methylethanolamine <=> S-Adenosyl-L-homocysteine + Phosphatidyl-N-dimethylethanolamine (R03424, EC 2.1.1.71). Catalysed by phosphatidyl-N-methylethanolamine N-methyltransferase: PLMT (125513630).
  Phosphatidyl-N-dimethylethanolamine => Phosphatidylcholine. S-Adenosyl-L-methionine + Phosphatidyl-N-dimethylethanolamine <=> S-Adenosyl-L-homocysteine + Phosphatidylcholine (R01320, EC 2.1.1.71). Catalysed by phosphatidyl-N-methylethanolamine N-methyltransferase: PLMT.
  Choline phosphate => Choline. Choline phosphate + H2O <=> Choline + Orthophosphate (R06871, EC 3.1.3.75). Catalysed by phosphoethanolamine/phosphocholine phosphatase: 125548607, 125548609, 125548611.
  Phosphatidylcholine => Phosphatidate. Phosphatidylcholine + H2O <=> Phosphatidate + Choline (R01310, EC 3.1.4.4). Catalysed by phospholipase D1/2: 125506401, 125509238, 125510248, PLDDELTA (125510264), PLDP1 (125514467), 125517129, 125524796, 125524834, 125524988, 125527143, 125527599, 125527614, 125527881, 125531277, 125543207, 125543829, 125551360, 125553091, 125553104, 125553191, 125556123; phospholipase D3/4: LOC125520369 (125520369).
  Phosphatidate => 1,2-Diacyl-sn-glycerol. Phosphatidate + H2O <=> 1,2-Diacyl-sn-glycerol + Orthophosphate (R02239, EC 3.1.3.4). Catalysed by phosphatidate phosphatase LPIN: PAH1 (125520905), 125551674; diacylglycerol diphosphate phosphatase / phosphatidate phosphatase: 125509074, 125520928, 125527579, 125527860, 125539850, 125542474, 125544415.
  1,2-Diacyl-sn-glycerol => Phosphatidate. ATP + 1,2-Diacyl-sn-glycerol <=> ADP + Phosphatidate (R02240, EC 2.7.1.107). Catalysed by diacylglycerol kinase (ATP): DGK2 (125508482), 125515011, 125515016, 125515030, 125519458, 125519536, 125528541, 125537209, 125543162.
  Phosphatidylcholine => Choline phosphate + 1,2-Diacyl-sn-glycerol. Phosphatidylcholine + H2O <=> 1,2-Diacyl-sn-glycerol + Choline phosphate (R01312, EC 3.1.4.3). Catalysed by phospholipase C: 125511270, 125550207, 125552948.
  Phosphatidylcholine => 1-Acyl-sn-glycero-3-phosphocholine. Phosphatidylcholine + H2O <=> 1-Acyl-sn-glycero-3-phosphocholine + Fatty acid (R01315, EC 3.1.1.4). Catalysed by secretory phospholipase A2: LOC147974568 (147974568); TAG lipase / steryl ester hydrolase / phospholipase A2 / LPA acyltransferase: 125511091, 125527939, 125544852.
  1-Acyl-sn-glycero-3-phosphocholine => Phosphatidylcholine. Acyl-CoA + 1-Acyl-sn-glycero-3-phosphocholine <=> CoA + Phosphatidylcholine (R01318, EC 2.3.1.23). Catalysed by lysophosphatidylcholine acyltransferase / lyso-PAF acetyltransferase: 125514378, 125519754, 125528061; lysophospholipid acyltransferase: 125514088, 125514089.
  Phosphatidylcholine => 2-Acyl-sn-glycero-3-phosphocholine. Phosphatidylcholine + H2O <=> 2-Acyl-sn-glycero-3-phosphocholine + Fatty acid (R01316, EC 3.1.1.32). Catalysed by phospholipase A1: LOC125539470 (125539470), LCAT3 (147972191).
  sn-Glycero-3-phosphocholine => sn-Glycerol 3-phosphate + Choline. sn-Glycero-3-phosphocholine + H2O <=> Choline + sn-Glycerol 3-phosphate (R01030, EC 3.1.4.46). Catalysed by glycerophosphoryl diester phosphodiesterase: 125536269, 125544834, 125551863; glycerophosphodiester phosphodiesterase: 125527533, 125541508, 125541632, 125541633, 125544201, 125545125.
  sn-Glycerol 3-phosphate <=> Glycerone phosphate. sn-Glycerol 3-phosphate + NAD+ <=> Glycerone phosphate + NADH + H+ (R00842, EC 1.1.1.8). Catalysed by glycerol-3-phosphate dehydrogenase (NAD+): GLY1 (125531154), GPDHP (125531283), 125545054, GPDHC1 (125545995).
  1-Acyl-sn-glycerol 3-phosphate => Phosphatidate. Phosphatidate + CoA <=> 1-Acyl-sn-glycerol 3-phosphate + Acyl-CoA (R02241, EC 2.3.1.51). Catalysed by 1-acyl-sn-glycerol-3-phosphate acyltransferase: 125508061, ATS2 (125508117); lysocardiolipin and lysophospholipid acyltransferase: LOC125523411 (125523411); lysophospholipid acyltransferase: 125514088, 125514089; lysophosphatidic acid acyltransferase / lysophosphatidylinositol acyltransferase: LOC125510325 (125510325); TAG lipase / steryl ester hydrolase / phospholipase A2 / LPA acyltransferase: 125511091, 125527939, 125544852.
  sn-Glycerol 3-phosphate <=> Glycerone phosphate. sn-Glycerol 3-phosphate + FAD <=> Glycerone phosphate + FADH2 (R00848, EC 1.1.5.3). Catalysed by glycerol-3-phosphate dehydrogenase: SDP6 (125535401).
  sn-Glycerol 3-phosphate => 1-Acyl-sn-glycerol 3-phosphate. sn-Glycerol 3-phosphate + Acyl-CoA <=> 1-Acyl-sn-glycerol 3-phosphate + CoA (R00851, EC 2.3.1.15). Catalysed by glycerol-3-phosphate O-acyltransferase: ATS1 (125511400); glycerol-3-phosphate acyltransferase: 125507666, GPAT3 (125509088), 125520211, 125522938, 125530306, 125535142, 125537265, 125541090, 125543274, 125544072, 125545115, 125545158, GPAT6 (125545362), 125546732, 125552991, 125552995, 125555754.
  CDP-glycerol => sn-Glycerol 3-phosphate. CDP-glycerol + H2O <=> CMP + sn-Glycerol 3-phosphate (R00855, EC 3.6.1.16). Catalysed by manganese-dependent ADP-ribose/CDP-alcohol diphosphatase: 125510473, 125510475, 125521051, 125527443, 125527445, 125556628, 125556630.
  Acyl-CoA + sn-Glycerol 3-phosphate => 2-Acyl-sn-glycerol 3-phosphate. sn-Glycerol 3-phosphate + Acyl-CoA <=> 2-Acyl-sn-glycerol 3-phosphate + CoA (R06872, EC 2.3.1.198). Catalysed by glycerol-3-phosphate acyltransferase: 125507666, GPAT3, 125520211, 125522938, 125530306, 125535142, 125537265, 125541090, 125543274, 125544072, 125545115, 125545158, GPAT6, 125546732, 125552991, 125552995, 125555754.
  Phosphatidylserine => 2-Acyl-sn-glycero-3-phosphoserine. Phosphatidylserine + H2O <=> 2-Acyl-sn-glycero-3-phosphoserine + Fatty acid (R04034, EC 3.1.1.32). Catalysed by phospholipase A1: LOC125539470, LCAT3.
  2-Acyl-sn-glycero-3-phosphocholine => sn-Glycero-3-phosphocholine. 2-Acyl-sn-glycero-3-phosphocholine + H2O <=> sn-Glycero-3-phosphocholine + Fatty acid (R02747, EC 3.1.1.5). Catalysed by lysophospholipase II: LOC125508400 (125508400), LOC125531633 (125531633), LOC125540222 (125540222), 125543195, 125546720.
  Phosphatidylethanolamine => Phosphatidate. Phosphatidylethanolamine + H2O <=> Ethanolamine + Phosphatidate (R02051, EC 3.1.4.4). Catalysed by phospholipase D1/2: 125506401, 125509238, 125510248, PLDDELTA, PLDP1, 125517129, 125524796, 125524834, 125524988, 125527143, 125527599, 125527614, 125527881, 125531277, 125543207, 125543829, 125551360, 125553091, 125553104, 125553191, 125556123; phospholipase D3/4: LOC125520369.
  Phosphatidylethanolamine => Ethanolamine phosphate + 1,2-Diacyl-sn-glycerol. Phosphatidylethanolamine + H2O <=> 1,2-Diacyl-sn-glycerol + Ethanolamine phosphate (R02052, EC 3.1.4.3). Catalysed by phospholipase C: 125511270, 125550207, 125552948.
  Ethanolamine phosphate => N-Methylethanolamine phosphate. S-Adenosyl-L-methionine + Ethanolamine phosphate <=> S-Adenosyl-L-homocysteine + N-Methylethanolamine phosphate (R02037, EC 2.1.1.103). Catalysed by phosphoethanolamine N-methyltransferase: 125544470.
  N-Methylethanolamine phosphate => Phosphodimethylethanolamine. S-Adenosyl-L-methionine + N-Methylethanolamine phosphate <=> S-Adenosyl-L-homocysteine + Phosphodimethylethanolamine (R06868, EC 2.1.1.103). Catalysed by phosphoethanolamine N-methyltransferase: 125544470.
  Phosphodimethylethanolamine => Choline phosphate. S-Adenosyl-L-methionine + Phosphodimethylethanolamine <=> S-Adenosyl-L-homocysteine + Choline phosphate (R06869, EC 2.1.1.103). Catalysed by phosphoethanolamine N-methyltransferase: 125544470.
  Ethanolamine phosphate => Ethanolamine. Ethanolamine phosphate + H2O <=> Ethanolamine + Orthophosphate (R06870, EC 3.1.3.75). Catalysed by phosphoethanolamine/phosphocholine phosphatase: 125548607, 125548609, 125548611.
  Phosphatidylethanolamine => 1-Acyl-sn-glycero-3-phosphoethanolamine. Phosphatidylethanolamine + H2O <=> 1-Acyl-sn-glycero-3-phosphoethanolamine + Fatty acid (R02053, EC 3.1.1.4). Catalysed by secretory phospholipase A2: LOC147974568; TAG lipase / steryl ester hydrolase / phospholipase A2 / LPA acyltransferase: 125511091, 125527939, 125544852.
  sn-Glycero-3-phosphoethanolamine => Ethanolamine + sn-Glycerol 3-phosphate. sn-Glycero-3-phosphoethanolamine + H2O <=> Ethanolamine + sn-Glycerol 3-phosphate (R01470, EC 3.1.4.46). Catalysed by glycerophosphoryl diester phosphodiesterase: 125536269, 125544834, 125551863; glycerophosphodiester phosphodiesterase: 125527533, 125541508, 125541632, 125541633, 125544201, 125545125.
  1-Acyl-sn-glycero-3-phosphoethanolamine => Phosphatidylethanolamine. Phosphatidylethanolamine + CoA <=> 1-Acyl-sn-glycero-3-phosphoethanolamine + Acyl-CoA (R04480, EC 2.3.1.23). Catalysed by lysophospholipid acyltransferase: 125514088, 125514089.
  Phosphatidylethanolamine => 2-Acyl-sn-glycero-3-phosphoethanolamine. Phosphatidylethanolamine + H2O <=> 2-Acyl-sn-glycero-3-phosphoethanolamine + Fatty acid (R02054, EC 3.1.1.32). Catalysed by phospholipase A1: LOC125539470, LCAT3.
  2-Acyl-sn-glycero-3-phosphoethanolamine => sn-Glycero-3-phosphoethanolamine. 2-Acyl-sn-glycero-3-phosphoethanolamine + H2O <=> Fatty acid + sn-Glycero-3-phosphoethanolamine (R03417, EC 3.1.1.5). Catalysed by lysophospholipase II: LOC125508400, LOC125531633, LOC125540222, 125543195, 125546720.
  Phosphatidylethanolamine => Phosphatidylserine. Phosphatidylethanolamine + L-Serine <=> Phosphatidylserine + Ethanolamine (R07376, EC 2.7.8.29). Catalysed by phosphatidylserine synthase 2: 125528268, 125542335.
  Phosphatidylglycerophosphate => Phosphatidylglycerol. Phosphatidylglycerophosphate + H2O <=> Phosphatidylglycerol + Orthophosphate (R02029, EC 3.1.3.27). Catalysed by phosphatidylglycerophosphatase: 125545031.
  Phosphatidylglycerol => 1,2-Diacyl-sn-glycerol + 1,2-Diacyl-sn-glycerol. Phosphatidylglycerol + H2O <=> 1,2-Diacyl-sn-glycerol + sn-Glycerol 3-phosphate (R02027, EC 3.1.4.3). Catalysed by phospholipase C: 125511270, 125550207, 125552948.
  CDP-diacylglycerol + Phosphatidylglycerol => Cardiolipin. Phosphatidylglycerol + CDP-diacylglycerol <=> Cardiolipin + CMP (R02030, EC 2.7.8.41). Catalysed by cardiolipin synthase (CMP-forming): CLS (125545025).
  Monolysocardiolipin => Cardiolipin. Acyl-CoA + Monolysocardiolipin <=> CoA + Cardiolipin (R09037, EC 2.3.1.-). Catalysed by monolysocardiolipin acyltransferase: 125539865; lysocardiolipin and lysophospholipid acyltransferase: LOC125523411.
  CDP-diacylglycerol => 1-Phosphatidyl-D-myo-inositol. CDP-diacylglycerol + myo-Inositol <=> CMP + 1-Phosphatidyl-D-myo-inositol (R01802, EC 2.7.8.11). Catalysed by CDP-diacylglycerol--inositol 3-phosphatidyltransferase: 125539772.
  1-Acylglycerophosphoinositol => 1-Phosphatidyl-D-myo-inositol. Acyl-CoA + 1-Acylglycerophosphoinositol <=> CoA + 1-Phosphatidyl-D-myo-inositol (R09034, EC 2.3.1.-). Catalysed by lysocardiolipin and lysophospholipid acyltransferase: LOC125523411; lysophospholipid acyltransferase: 125514088, 125514089; lysophosphatidic acid acyltransferase / lysophosphatidylinositol acyltransferase: LOC125510325.
  1-Acyl-sn-glycero-3-phosphoserine => Phosphatidylserine. Acyl-CoA + 1-Acyl-sn-glycero-3-phosphoserine <=> CoA + Phosphatidylserine (R09035, EC 2.3.1.-). Catalysed by lysophospholipid acyltransferase: 125514088, 125514089.
  1-Acyl-sn-glycero-3-phosphoglycerol => Phosphatidylglycerol. Acyl-CoA + 1-Acyl-sn-glycero-3-phosphoglycerol <=> CoA + Phosphatidylglycerol (R09036, EC 2.3.1.-). Catalysed by lysophosphatidylcholine acyltransferase / lyso-PAF acetyltransferase: 125514378, 125519754, 125528061; lysocardiolipin and lysophospholipid acyltransferase: LOC125523411; lysophospholipid acyltransferase: 125514088, 125514089.
  L-Serine => Ethanolamine. L-Serine <=> Ethanolamine + CO2 (R12757, EC 4.1.1.-). Catalysed by serine decarboxylase: 125549426.

Modules complete in this genome:
  Phosphatidylethanolamine (PE) biosynthesis, ethanolamine => PE (M00092)
